Oxidoreductases: acting on iron-sulfur proteins as donors (EC 1.18) in the metabolic network bigg_iJN678 of Synechocystis sp. (strain ATCC 27184 / PCC 6803 / Kazusa)

- Ferredoxin---NADP+ reductase (FNOR): NADP(+) + 2 a reduced ferredoxin [iron-sulfur] cluster <=> NADPH + 2 an oxidized ferredoxin [iron-sulfur] cluster [cytoplasm]. Genes: petH and isiB and petF. EC 1.18.1.2
